One subsystem of Path2Models BMID000000141600, a genome-scale metabolic model of Pyrobaculum aerophilum (strain ATCC 51768 / IM2 / DSM 7523 / JCM 9630 / NBRC 100827): 2 reactions and 3 genes.
The model assigns no subsystems; reactions are grouped by the KEGG pathway of their KEGG reaction, so a group may be only a fragment of its pathway. Arrows are two-way because the pipeline did not curate directions.

- H(+) + pyridoxal 5'-phosphate + 3 H2O + L-glutamate + phosphate <-> D-ribulose 5-phosphate(2-) + L-glutamine zwitterion + D-glyceraldehyde 3-phosphate in the intracellular. Pyridoxal 5-phosphate synthase (EC 4.3.3.6), encoded by pdxT [PAE2820] or pdxS [PAE2819].
- H2O + 4-(phosphonooxy)-L-threonine <-> 4-hydroxy-L-threonine + phosphate in the intracellular. O-Phospho-4-hydroxy-L-threonine phospho-lyase (adding water) (EC 4.2.3.1), encoded by thrC [PAE2878].

Subsystem: Vitamin B6 metabolism